One subsystem of EMBL GEMs Owenweeksia hongkongensis DSM 17368, a genome-scale metabolic model of Owenweeksia hongkongensis DSM 17368: 4 reactions and 2 genes.
The model file names no subsystems; reactions are grouped by the subsystem or pathway that their identifiers have in BiGG, VMH, KEGG or MetaCyc, so a group may be only a fragment of its pathway.

reaction | equation | compartment | EC | gene rule | PMID
3-hydroxyacyl-CoA dehydratase (3-hydroxyisobutyryl-CoA) (mitochondria) | H2O + 2-Methylprop-2-enoyl-CoA => (S)-3-Hydroxyisobutyryl-CoA | cytosol | 4.2.1.17 | - | -
2 Methylprop 2 enoyl CoA  2 Methylbut 2 enoyl CoA | H2O + Trans-2-Methylbut-2-enoyl-CoA <=> (S)-3-Hydroxy-2-methylbutyryl-CoA | cytosol | 4.2.1.17 | - | -
3 hydroxyacyl CoA dehydrogenase  2 Methylacetoacetyl CoA | NAD+ + (S)-3-Hydroxy-2-methylbutyryl-CoA <=> H+ + NADH + 2-Methyl-3-acetoacetyl-CoA | cytosol | 1.1.1.35 | WP_014201968.1 | -
2-Methylacetyl-CoA thiolase | CoA + 2-Methyl-3-acetoacetyl-CoA => Acetyl-CoA + Propanoyl-CoA | cytosol | 2.3.1.9 | WP_014201967.1 | -

Subsystem: Valine, leucine and isoleucine degradation